Lipid A biosynthesis in Fluviicola taffensis DSM 16823

Genome GCF_000194605.1 (Bacteroidota); 8 of 9 orthologous groups present.

- LpxA, Acyl-[acyl carrier protein]--UDP-N-acetylglucosamine O-acyltransferase (COG1043; EC 2.3.1.129): FLUTA_RS01340 (WP_013685050.1, 258 aa)
- LpxC, UDP-3-O-acyl-N-acetylglucosamine deacetylase (COG0774; EC 3.5.1.108): FLUTA_RS01345 (WP_013685051.1, 468 aa)
- LpxD, UDP-3-O-[3-hydroxymyristoyl] glucosamine N-acyltransferase (COG1044; EC 2.3.1.191): FLUTA_RS01350 (WP_013685052.1, 348 aa), FLUTA_RS03630 (WP_013685496.1, 205 aa), FLUTA_RS10985 (WP_013686947.1, 301 aa), FLUTA_RS12310 (WP_013687211.1, 307 aa)
- LpxB, Lipid A disaccharide synthetase (COG0763; EC 2.4.1.182): FLUTA_RS06045 (WP_013685971.1, 370 aa)
- LpxK, Tetraacyldisaccharide-1-P 4'-kinase (Lipid A 4'-kinase) (COG1663; EC 2.7.1.130): FLUTA_RS14270 (WP_013687596.1, 346 aa)
- KdsB, CMP-2-keto-3-deoxyoctulosonic acid synthetase (COG1212; EC 2.7.7.38): FLUTA_RS08630 (WP_218916785.1, 249 aa)
- KdtA, 3-deoxy-D-manno-octulosonic-acid transferase (COG1519; EC 2.4.99.12;EC 2.4.99.13): FLUTA_RS10220 (WP_013686798.1, 401 aa)
- LpxP, Palmitoleoyl-ACP: Kdo2-lipid-IV acyltransferase (COG1560; EC 2.3.1.242): FLUTA_RS16910 (WP_013688121.1, 312 aa)
Not found in this genome: KdsA (COG2877)
